D-ribose degradation in Scopulibacillus darangshiensis

Class: Carbohydrate metabolism. Proteins placed by automatic annotation (unreviewed entries).

Sub-pathway: D-ribose 5-phosphate from beta-D-ribopyranose
Step 1 of 2: D-ribose pyranase (EC 5.4.99.62). Genes: rbsD (EV207_12271, A0A4R2NU21)
  beta-D-ribopyranose = beta-D-ribofuranose [RHEA:25432]
Step 2 of 2: ribokinase (EC 2.7.1.15). Genes: rbsK (EV207_12272, A0A4R2NSN2)
  D-ribose + ATP = D-ribose 5-phosphate + ADP + H(+) [RHEA:13697]
